Redox homeostasis > thiol-based redox regulation > thioredoxin activities > Y-type thioredoxin
Oryza brachyantha, MapMan bin assignment (PLAZA 5.0)

Identifier: 10.4.3.6
Parent bin: Redox homeostasis > thiol-based redox regulation > thioredoxin activities

Genes assigned to this bin (1):
- OB01G54120
